4 hydroxyphenylacetate catabolism in Nocardiopsis chromatogenes YIM 90109
Subsystem of EMBL GEMs Nocardiopsis chromatogenes YIM 90109, a genome-scale metabolic model of Nocardiopsis chromatogenes YIM 90109. It holds 5 reactions and 5 genes.
The model file names no subsystems; reactions are grouped by the subsystem or pathway that their identifiers have in BiGG, VMH, KEGG or MetaCyc, so a group may be only a fragment of its pathway.

1. 4 hydroxyphenylacetate 3 monooxygenase FADH2, EC 1.14.14.9
   Flavin adenine dinucleotide reduced + O2 + 4-Hydroxyphenylacetate -> Flavin adenine dinucleotide oxidized + H2O + 3-4-Dihydroxyphenylacetate  (cytosol)
   Genes: WP_017622592.1

2. 3 4 dihydroxyphenylacetate 2 3 dioxygenase, EC 1.13.11.15
   O2 + 3-4-Dihydroxyphenylacetate -> H+ + 2-Hydroxy-5-carboxymethylmuconate-Semialdehyde  (cytosol)

3. 4 carboxy 2 hydroxymuconate 6 semialdehyde dehydrogenase, EC 1.2.1.60
   H2O + Nicotinamide adenine dinucleotide + 2-Hydroxy-5-carboxymethylmuconate-Semialdehyde -> 2 H+ + Nicotinamide adenine dinucleotide - reduced + 5-Carboxymethyl-2-hydroxymuconate  (cytosol)
   Genes: WP_017627200.1

4. 4 hydroxyphenylacetate 3 monooxygenase nadh, EC 1.14.14.9
   H+ + Nicotinamide adenine dinucleotide - reduced + O2 + 4-Hydroxyphenylacetate -> H2O + Nicotinamide adenine dinucleotide + 3-4-Dihydroxyphenylacetate  (cytosol)
   Genes: WP_017622592.1 or WP_017627460.1

5. 5 carboxy 2 oxohept 3 enedioate decarboxylation
   H+ + 5-Carboxy-2-oxohept-3-enedioate -> CO2 + 2-Hydroxyhepta-2-4-dienedioate  (cytosol)
   Genes: WP_017625633.1 or WP_026123630.1